One subsystem of 293424.4 (emmamglass/bacterialvaginosis_interactions), a genome-scale metabolic model of uncultured Gardnerella sp.: 7 reactions and 6 genes.
The model file names no subsystems; reactions are grouped by the subsystem or pathway that their identifiers have in BiGG, VMH, KEGG or MetaCyc, so a group may be only a fragment of its pathway.
Gene identifiers with a prefix, such as tts:Ththe16_1193, appear to be sequence matches in KEGG and can belong to other species.

1. Phsophatidyl-L-serine carboxy-lyase, EC 4.1.1.65
   ps_BS + H+ ⇌ Phosphatidylethanolamine + CO2  (cytosol)
   Genes: tts:Ththe16_1193

2. 1.1.1.8-RXN, EC 1.1.1.94
   NAD + Glycerol-3-phosphate ⇌ NADH + H+ + Glycerone-phosphate  (cytosol)
   Genes: gva:HMPREF0424_1234

3. Glycerol-3-Phosphate Dehydrogenase (Nad(P)+)-(Nadp), EC 1.1.1.94
   NADP + Glycerol-3-phosphate ⇌ NADPH + H+ + Glycerone-phosphate  (cytosol)
   Genes: gva:HMPREF0424_1234

4. CTP:phosphatidate cytidyltransferase, EC 2.7.7.41
   CTP + 1,2-diacyl-sn-glycerol 3-phosphate ⇌ PPi + CDP-diacylglycerol  (cytosol)
   Genes: gva:HMPREF0424_0805

5. CDPdiacylglycerol:sn-glycerol-3-phosphate 3-phosphatidyltransferase, EC 2.7.8.5
   Glycerol-3-phosphate + CDP-diacylglycerol ⇌ CMP + Phosphatidylglycerophosphate + H+  (cytosol)
   Genes: gvg:HMPREF0421_20870 or gva:HMPREF0424_0840

6. Cdp-Diacylglycerol:Phosphatidylglycerol 3-Phosphatidyltransferase, EC 2.7.8.-
   CDP-diacylglycerol + Phosphatidylglycerol ⇌ Cardiolipin + CMP + H+  (cytosol)
   Genes: gvg:HMPREF0421_20814

7. CTP:sn-glycerol-3-phosphate cytidylyltransferase, EC 2.7.7.39
   CTP + Glycerol-3-phosphate ⇌ PPi + CDPglycerol  (cytosol)

Genes: gvg:HMPREF0421_20870, gva:HMPREF0424_0840, tts:Ththe16_1193, gva:HMPREF0424_1234, gvg:HMPREF0421_20814, gva:HMPREF0424_0805

Subsystem: Glycerophospholipid metabolism